One subsystem of AGORA2 Paeniclostridium sordellii W2967, a genome-scale metabolic model of Paeniclostridium sordellii W2967, version 2.01: 6 reactions and 10 genes.
Reactions are grouped by the subsystem they have in other AGORA2 strains.

- D-Glucose 1-phosphate + H+ + UTP ⇌ Diphosphate + UDPglucose in the cytoplasm. UTP-Glucose-1-Phosphate Uridylyltransferase (EC 2.7.7.9), encoded by Paeniclostridium_sordellii_W2967__.RAST.CDS.2124 or Paeniclostridium_sordellii_W2967__.RAST.CDS.2137 or Paeniclostridium_sordellii_W2967__.RAST.CDS.1849 or Paeniclostridium_sordellii_W2967__.RAST.CDS.2181.
- UDPglucose ⇌ UDP-D-galactose(2-) in the cytoplasm. UDPglucose 4-Epimerase (EC 5.1.3.2), encoded by Paeniclostridium_sordellii_W2967__.RAST.CDS.1850.
- D-galactopyranose 1-phosphate + H+ + UTP ⇌ Diphosphate + UDP-D-galactose(2-) in the cytoplasm. Galactose-1-Phosphate Uridylyltransferase (EC 2.7.7.10, 2.7.7.64), encoded by Paeniclostridium_sordellii_W2967__.RAST.CDS.2249 or Paeniclostridium_sordellii_W2967__.RAST.CDS.325.
- H2O + Lactose → D-Galactose + D-glucose in the cytoplasm. b-galactosidase (EC 3.2.1.23), encoded by Paeniclostridium_sordellii_W2967__.RAST.CDS.1188.
- ATP + D-Galactose → ADP + D-galactopyranose 1-phosphate + H+ in the cytoplasm. Galactokinase (EC 2.7.1.6), encoded by Paeniclostridium_sordellii_W2967__.RAST.CDS.324.
- D-Tagatose 1,6-biphosphate ⇌ Dihydroxyacetone phosphate + Glyceraldehyde 3-phosphate in the cytoplasm. Tagatose-bisphosphate aldolase (EC 4.1.2.40), encoded by Paeniclostridium_sordellii_W2967__.RAST.CDS.952.

Genes: Paeniclostridium_sordellii_W2967__.RAST.CDS.324, Paeniclostridium_sordellii_W2967__.RAST.CDS.2249, Paeniclostridium_sordellii_W2967__.RAST.CDS.325, Paeniclostridium_sordellii_W2967__.RAST.CDS.2124, Paeniclostridium_sordellii_W2967__.RAST.CDS.2137, Paeniclostridium_sordellii_W2967__.RAST.CDS.1849, Paeniclostridium_sordellii_W2967__.RAST.CDS.2181, Paeniclostridium_sordellii_W2967__.RAST.CDS.1188, Paeniclostridium_sordellii_W2967__.RAST.CDS.952, Paeniclostridium_sordellii_W2967__.RAST.CDS.1850

Subsystem: Galactose metabolism